EMBL GEMs Spiroplasma sabaudiense Ar 1343: Fatty Acid Metabolism
Organism: Spiroplasma sabaudiense Ar 1343
3 reactions.
The model file names no subsystems; reactions are grouped by the subsystem or pathway that their identifiers have in BiGG, VMH, KEGG or MetaCyc, so a group may be only a fragment of its pathway.

1. Stearoyl CoA desaturase  n C180CoA   n C181CoA, EC 1.14.19.1
   H+ + NADPH + O2 + Stearoyl-CoA (n-C18:0CoA) => 2 H2O + NADP+ + Octadecenoyl-CoA (n-C18:1CoA)  (cytosol)

2. FAO10
   ATP + 9 CoA + 7 FAD + 8 H2O + 8 NAD+ + Octadecenoate (n-C18:1) => 9 Acetyl-CoA + AMP + 7 FADH2 + 8 H+ + 8 NADH + Diphosphate  (cytosol)

3. FAS200
   3 H+ + Malonyl-CoA + 2 NADPH + Octadecanoate (n-C18:0) => CO2 + CoA + H2O + 2 NADP+ + Arachidic acid  (cytosol)